Organism: Listeria monocytogenes 10403S. Proteins placed by automatic annotation (unreviewed entries).

Member: UDP-glucose 4-epimerase (EC 5.1.3.2). Genes: LMRG_01771 (A0A0H3GJ03)
  UDP-alpha-D-glucose = UDP-alpha-D-galactose [RHEA:22168]

Pathway: galactose metabolism (carbohydrate metabolism) in Listeria monocytogenes 10403S.
